Histidine metabolism in Nioella nitratireducens SSW136
Subsystem of EMBL GEMs Nioella nitratireducens SSW136, a genome-scale metabolic model of Nioella nitratireducens SSW136. It holds 17 reactions and 21 genes.
The model file names no subsystems; reactions are grouped by the subsystem or pathway that their identifiers have in BiGG, VMH, KEGG or MetaCyc, so a group may be only a fragment of its pathway.

1. Allantoate amidinohydrolase  reversible, EC 3.5.3.4
   Allantoate + H2O <-> (-)-Ureidoglycolate + Urea  (cytosol)
   Genes: WP_071674358.1

2. Phosphoribosylpyrophosphate synthetase, EC 2.7.6.1
   ATP + Alpha-D-Ribose 5-phosphate <-> AMP + H+ + 5-Phospho-alpha-D-ribose 1-diphosphate  (cytosol)
   Genes: WP_071672889.1 or WP_071675617.1

3. ATP phosphoribosyltransferase, EC 2.4.2.17
   ATP + 5-Phospho-alpha-D-ribose 1-diphosphate -> Diphosphate + 1-(5-Phosphoribosyl)-ATP  (cytosol)
   Genes: WP_071672540.1

4. Phosphoribosyl-ATP pyrophosphatase, EC 3.6.1.31
   H2O + 1-(5-Phosphoribosyl)-ATP -> H+ + Diphosphate + 1-(5-Phosphoribosyl)-AMP  (cytosol)
   Genes: WP_071675133.1 or WP_071675568.1

5. Phosphoribosyl-AMP cyclohydrolase, EC 3.5.4.19
   H2O + 1-(5-Phosphoribosyl)-AMP -> 1-(5-Phosphoribosyl)-5-[(5-phosphoribosylamino)methylideneamino]imidazole-4-carboxamide  (cytosol)
   Genes: WP_071675133.1 or WP_071675568.1

6. 1-(5-phosphoribosyl)-5-[(5-phosphoribosylamino)methylideneamino)imidazole-4-carboxamide isomerase, EC 5.3.1.16
   1-(5-Phosphoribosyl)-5-[(5-phosphoribosylamino)methylideneamino]imidazole-4-carboxamide <-> 5-[(5-phospho-1-deoxyribulos-1-ylamino)methylideneamino]-1-(5-phosphoribosyl)imidazole-4-carboxamide  (cytosol)
   Genes: WP_071672768.1 or WP_071675566.1

7. Imidazole-glycerol-3-phosphate synthase, EC 4.1.3.-
   L-Glutamine + 5-[(5-phospho-1-deoxyribulos-1-ylamino)methylideneamino]-1-(5-phosphoribosyl)imidazole-4-carboxamide -> 5-Amino-1-(5-Phospho-D-ribosyl)imidazole-4-carboxamide + D-erythro-1-(Imidazol-4-yl)glycerol 3-phosphate + L-Glutamate + H+  (cytosol)
   Genes: WP_071675567.1 or (WP_071675564.1 and WP_071675567.1)

8. Imidazoleglycerol-phosphate dehydratase, EC 4.2.1.19
   D-erythro-1-(Imidazol-4-yl)glycerol 3-phosphate -> H2O + 3-(Imidazol-4-yl)-2-oxopropyl phosphate  (cytosol)
   Genes: WP_071675561.1

9. Histidinol-phosphate transaminase, EC 2.6.1.9
   L-Glutamate + 3-(Imidazol-4-yl)-2-oxopropyl phosphate -> 2-Oxoglutarate + L-Histidinol phosphate  (cytosol)
   Genes: WP_071672908.1

10. Histidinol-phosphatase, EC 3.1.3.15
   H2O + L-Histidinol phosphate -> L-Histidinol + Phosphate  (cytosol)
   Genes: WP_071674416.1

11. Histidinol dehydrogenase, EC 1.1.1.23
   H2O + L-Histidinol + 2 NAD+ -> 3 H+ + L-Histidine + 2 NADH  (cytosol)
   Genes: WP_071673535.1 or WP_071673981.1 or WP_071674043.1

12. Histidase r, EC 4.3.1.3
   L-Histidine -> Ammonium + Urocanate  (cytosol)
   Genes: WP_071672674.1

13. Urocanase, EC 4.2.1.49
   H2O + Urocanate -> 4-Imidazolone-5-propanoate  (cytosol)
   Genes: WP_071672672.1

14. Imidazolonepropionase, EC 3.5.2.7
   H2O + 4-Imidazolone-5-propanoate -> H+ + N-Formimidoyl-L-glutamate  (cytosol)
   Genes: WP_071672675.1

15. Formimidoylglutamase, EC 3.5.3.8
   H+ + H2O + N-Formimidoyl-L-glutamate -> L-Glutamate + Formamide  (cytosol)

16. FORGLUIH, EC 3.5.3.13
   2 H+ + H2O + N-Formimidoyl-L-glutamate -> Ammonia + N-Formyl-L-glutamate  (cytosol)
   Genes: WP_071672676.1

17. N-Formyl-L-glutamate amidohydrolase, EC 3.5.1.68
   H2O + N-Formyl-L-glutamate -> Formate + L-Glutamate + 2 H+  (cytosol)
   Genes: WP_071672673.1